Pathway: Carbon fixation in photosynthetic organisms - Xenorhabdus taiwanensis
KEGG pathway xta00710
Organism: Xenorhabdus taiwanensis (Prokaryotes > Bacteria > Enterobacteria > Xenorhabdus)
Projected from a reference pathway through KEGG orthologs, so not all of it need apply to this organism.
Only part of this genome's gene assignments is listed here.
Class: Metabolism > Energy metabolism

## CAM (Crassulacean acid metabolism), dark (module M00168, complete in this genome)
Step 1: Phosphoenolpyruvate + CO2 => Oxaloacetate. Orthophosphate + Oxaloacetate <=> H2O + Phosphoenolpyruvate + CO2 (R00345, EC 4.1.1.31). Catalysed by phosphoenolpyruvate carboxylase: ppc (TCT1_34920).
Step 2: Oxaloacetate => (S)-Malate. (S)-Malate + NAD+ <=> Oxaloacetate + NADH + H+ (R00342, EC 1.1.1.37). Catalysed by malate dehydrogenase: mdh (TCT1_33320).

## Reductive pentose phosphate cycle (Calvin cycle) (module M00165, partly present)
Step 1: CO2 + D-Ribulose 1,5-bisphosphate => 3-Phospho-D-glycerate. Reaction R00024.
Step 2: 3-Phospho-D-glycerate => 3-Phospho-D-glyceroyl phosphate. ATP + 3-Phospho-D-glycerate <=> ADP + 3-Phospho-D-glyceroyl phosphate (R01512, EC 2.7.2.3). Catalysed by phosphoglycerate kinase: pgk (TCT1_07950).
Step 3: 3-Phospho-D-glyceroyl phosphate => D-Glyceraldehyde 3-phosphate. D-Glyceraldehyde 3-phosphate + Orthophosphate + NAD+ <=> 3-Phospho-D-glyceroyl phosphate + NADH + H+ (R01061, EC 1.2.1.12). Catalysed by glyceraldehyde 3-phosphate dehydrogenase (phosphorylating): gapA (TCT1_18930).
Step 4: D-Glyceraldehyde 3-phosphate <=> Glycerone phosphate (R01015, EC 5.3.1.1). Catalysed by triosephosphate isomerase (TIM): tpiA (TCT1_35120).
Step 5: D-Glyceraldehyde 3-phosphate + Glycerone phosphate => D-Fructose 1,6-bisphosphate. D-Fructose 1,6-bisphosphate <=> Glycerone phosphate + D-Glyceraldehyde 3-phosphate (R01068, EC 4.1.2.13). Catalysed by fructose-bisphosphate aldolase, class II: fbaA (TCT1_07960); fructose-bisphosphate aldolase, class I: fbaB (TCT1_21410).
Step 6: D-Fructose 1,6-bisphosphate => D-Fructose 6-phosphate. D-Fructose 1,6-bisphosphate + H2O <=> D-Fructose 6-phosphate + Orthophosphate (R00762, EC 3.1.3.11). Catalysed by fructose-1,6-bisphosphatase I: fbp (TCT1_33350).
Step 7: D-Fructose 6-phosphate + D-Glyceraldehyde 3-phosphate <=> D-Erythrose 4-phosphate + D-Xylulose 5-phosphate (R01067, EC 2.2.1.1). Catalysed by transketolase: tkt (TCT1_07930).
Step 8: D-Erythrose 4-phosphate + Glycerone phosphate => Sedoheptulose 1,7-bisphosphate. Sedoheptulose 1,7-bisphosphate <=> Glycerone phosphate + D-Erythrose 4-phosphate (R01829, EC 4.1.2.13). Catalysed by fructose-bisphosphate aldolase, class II: fbaA; fructose-bisphosphate aldolase, class I: fbaB.
Step 9: From the product of step 7: D-Erythrose 4-phosphate + D-Fructose 6-phosphate => Sedoheptulose 7-phosphate + D-Glyceraldehyde 3-phosphate. Sedoheptulose 7-phosphate + D-Glyceraldehyde 3-phosphate <=> D-Erythrose 4-phosphate + D-Fructose 6-phosphate (R08575, EC 2.2.1.2). Catalysed by transaldolase: tal (TCT1_05980).
Step 10: From the product of step 8: Sedoheptulose 1,7-bisphosphate => Sedoheptulose 7-phosphate. Reaction R01845.
Step 11: Sedoheptulose 7-phosphate + D-Glyceraldehyde 3-phosphate <=> D-Ribose 5-phosphate + D-Xylulose 5-phosphate (R01641, EC 2.2.1.1). Catalysed by transketolase: tkt.
Step 12: D-Ribose 5-phosphate <=> D-Ribulose 5-phosphate (R01056, EC 5.3.1.6). Catalysed by ribose 5-phosphate isomerase A: rpiA (TCT1_28140).
Step 13: From the product of step 11: D-Xylulose 5-phosphate => D-Ribulose 5-phosphate. Reaction R01529.
Step 14: D-Ribulose 5-phosphate => D-Ribulose 1,5-bisphosphate. Reaction R01523.

## Further reactions
* Oxaloacetate => Phosphoenolpyruvate. ATP + Oxaloacetate <=> ADP + Phosphoenolpyruvate + CO2 (R00341, EC 4.1.1.49). Catalysed by phosphoenolpyruvate carboxykinase (ATP): pckA (TCT1_00570).

## Modules complete in this genome
* CAM (Crassulacean acid metabolism), dark (M00168)
